Pathway: Fatty acid degradation - Tepidibacter aestuarii
KEGG pathway teb00071
Organism: Tepidibacter aestuarii (Prokaryotes > Bacteria > Clostridia > Tepidibacter)
Derived from the reference map by orthology, which does not show that the pathway is active here.
Class: Metabolism > Lipid metabolism

[Reactions]
  Hexanoyl-CoA => trans-Hex-2-enoyl-CoA. Hexanoyl-CoA + FAD <=> trans-Hex-2-enoyl-CoA + FADH2 (R04751, EC 1.3.8.1). Catalysed by butyryl-CoA dehydrogenase: acdA (T8CH_0558).
  3-Oxohexanoyl-CoA <=> Butanoyl-CoA + Acetyl-CoA. Acetyl-CoA + Butanoyl-CoA <=> CoA + 3-Oxohexanoyl-CoA (R01177, EC 2.3.1.9). Catalysed by acetyl-CoA C-acetyltransferase: mmgA (T8CH_2395), T8CH_2509.
  Butanoyl-CoA => Crotonoyl-CoA. Butanoyl-CoA + FAD <=> FADH2 + Crotonoyl-CoA (R01175, EC 1.3.8.1). Catalysed by butyryl-CoA dehydrogenase: acdA.
  Acetoacetyl-CoA <=> Acetyl-CoA. 2 Acetyl-CoA <=> CoA + Acetoacetyl-CoA (R00238, EC 2.3.1.9). Catalysed by acetyl-CoA C-acetyltransferase: mmgA, T8CH_2509.
  Primary alcohol <=> Aldehyde. Primary alcohol + NAD+ <=> Aldehyde + NADH + H+ (R00623, EC 1.1.1.1). Catalysed by alcohol dehydrogenase: yiaY (T8CH_1649), yiaY (T8CH_3435).
